MapMan bin: Multi-process regulation > UPR (Unfolded Protein Response) signalling > S1P/S2P-bZIP17/28 pathway > transcription factor (bZIP17/28)
Species: Actinidia chinensis
Database: MapMan bin assignment (PLAZA 5.0)
Identifier: 27.11.2.3
Parent bin: Multi-process regulation > UPR (Unfolded Protein Response) signalling > S1P/S2P-bZIP17/28 pathway

Genes assigned to this bin (1):
- Actinidia17700
